Glycerophospholipid metabolism in Amylolactobacillus amylotrophicus DSM 20534
Subsystem of Lactobacillus amylotrophicus DSM 20534 (Tjmoutinho/Lactobacillus), a genome-scale metabolic model of Amylolactobacillus amylotrophicus DSM 20534. It holds 9 reactions and 7 genes.
The model file names no subsystems; reactions are grouped by the subsystem or pathway that their identifiers have in BiGG, VMH, KEGG or MetaCyc, so a group may be only a fragment of its pathway.

- H2O + Glycerophosphocholine -> H+ + Glycerol-3-phosphate + Choline in the cytosol. sn-Glycero-3-phosphocholine glycerophosphohydrolase (EC 3.1.4.2, 3.1.4.46), encoded by 1423722_._3_._peg_._1295.
- O2 + Glycerol-3-phosphate -> H2O2 + Glycerone-phosphate in the cytosol. sn-Glycerol-3-phosphate:oxygen 2-oxidoreductase (EC 1.1.3.21), encoded by 1423722_._3_._peg_._1180.
- NADP + Glycerol-3-phosphate <-> NADPH + H+ + Glycerone-phosphate in the cytosol. sn-Glycerol-3-phosphate:NADP+ 2-oxidoreductase (EC 1.1.1.94), encoded by 1423722_._3_._peg_._487 or 1423722_._3_._peg_._487.
- NAD + Glycerol-3-phosphate <-> NADH + H+ + Glycerone-phosphate in the cytosol. sn-Glycerol-3-phosphate:NAD+ 2-oxidoreductase (EC 1.1.1.8, 1.1.1.94), encoded by 1423722_._3_._peg_._487 or 1423722_._3_._peg_._487.
- H2O + Glycerophosphoethanolamine <-> H+ + Glycerol-3-phosphate + Aminoethanol in the cytosol. sn-Glycero-3-phosphoethanolamine glycerophosphohydrolase (EC 3.1.4.2, 3.1.4.46), encoded by 1423722_._3_._peg_._1295.
- CTP + Glycerol-3-phosphate <-> PPi + CDPglycerol in the cytosol. CTP:sn-glycerol-3-phosphate cytidylyltransferase (EC 2.7.7.39), encoded by 1423722_._3_._peg_._1594.
- Aminoethanol <-> NH3 + Acetaldehyde in the cytosol. ethanolamine ammonia-lyase (acetaldehyde-forming) (EC 4.3.1.7), encoded by 1423722_._3_._peg_._1035.
- ATP + Choline <-> ADP + H+ + Phosphocholine in the cytosol. ATP:choline phosphotransferase (EC 2.7.1.32), encoded by 1423722_._3_._peg_._193.
- CTP + Phosphoethanolamine <-> PPi + CDPethanolamine in the cytosol. CTP:ethanolamine-phosphate cytidylyltransferase (EC 2.7.7.14), encoded by 1423722_._3_._peg_._1404.